Cell wall organisation > cellulose > cellulose synthase complex (CSC) > CSC trafficking
Coffea canephora, MapMan bin assignment (PLAZA 5.0)

Identifier: 21.1.1.3
Parent bin: Cell wall organisation > cellulose > cellulose synthase complex (CSC)
Child terms with annotated genes: Cell wall organisation > cellulose > cellulose synthase complex (CSC) > CSC trafficking > regulatory protein (SHOU4) (1); Cell wall organisation > cellulose > cellulose synthase complex (CSC) > CSC trafficking > regulatory protein (PATROL1) (1)

Cell wall organisation > cellulose > cellulose synthase complex (CSC) > CSC trafficking > regulatory protein (SHOU4) (1):
Cc04_g00250

Cell wall organisation > cellulose > cellulose synthase complex (CSC) > CSC trafficking > regulatory protein (PATROL1) (1):
- Cc00_g07550
